Organism: Pelovirga terrestris. Proteins placed by automatic annotation (unreviewed entries).

Sub-pathway: iminoaspartate from L-aspartate (oxidase route)
Step 1 of 1: L-aspartate oxidase (EC 1.4.3.16). Genes: nadB (ICT70_00405, A0A8J6QLI8)
  L-aspartate + O2 = iminosuccinate + H2O2 [RHEA:25876]

Sub-pathway: nicotinate D-ribonucleotide from nicotinate
Step 1 of 1: nicotinate phosphoribosyltransferase (EC 6.3.4.21). Genes: pncB (ICT70_06760, A0A8J6UL11)
  5-phospho-alpha-D-ribose 1-diphosphate + nicotinate + ATP + H2O = nicotinate beta-D-ribonucleotide + ADP + phosphate + diphosphate [RHEA:36163]

Sub-pathway: quinolinate from iminoaspartate
Step 1 of 1: quinolinate synthase (EC 2.5.1.72). Genes: nadA (ICT70_09005, A0A8J6QNE9)
  iminosuccinate + dihydroxyacetone phosphate = quinolinate + phosphate + 2 H2O + H(+) [RHEA:25888]

Sub-pathway: nicotinate D-ribonucleotide from quinolinate
Step 1 of 1: nicotinate-nucleotide diphosphorylase (carboxylating) (EC 2.4.2.19). Genes: nadC (ICT70_11850, A0A8J6QZI6)
  nicotinate beta-D-ribonucleotide + CO2 + diphosphate = quinolinate + 5-phospho-alpha-D-ribose 1-diphosphate + 2 H(+) [RHEA:12733]

Sub-pathway: deamido-NAD(+) from nicotinate D-ribonucleotide
Step 1 of 1: nicotinate-nucleotide adenylyltransferase (EC 2.7.7.18). Genes: nadD (ICT70_10855, A0A8J6UHA9)
  nicotinate beta-D-ribonucleotide + ATP + H(+) = deamido-NAD(+) + diphosphate [RHEA:22860]

Sub-pathway: NAD(+) from deamido-NAD(+) (L-Gln route)
Step 1 of 1: NAD(+) synthase (glutamine-hydrolyzing) (EC 6.3.5.1). Genes: nadE (ICT70_05675, A0A8J6UR00)
  deamido-NAD(+) + L-glutamine + ATP + H2O = L-glutamate + AMP + diphosphate + NAD(+) + H(+) [RHEA:24384]

Pathway: NAD(+) biosynthesis (cofactor biosynthesis) in Pelovirga terrestris.
